Pyruvate fermentation in Sediminitomix flava

Class: Fermentation. Proteins placed by automatic annotation (unreviewed entries).

Sub-pathway: formate from pyruvate
Step 1 of 1: formate C-acetyltransferase (EC 2.3.1.54). Genes: BC781_101405 (A0A315ZER5)
  formate + acetyl-CoA = pyruvate + CoA [RHEA:11844]
